Organism: Arabidopsis thaliana
Source: MapMan bin assignment (Mercator4 X4, Ensembl Plants 39)

Genes assigned to this bin (3):
- AT4G26870 (Class II aminoacyl-tRNA and biotin synthetases superfamily protein)
- AT4G31180 (Class II aminoacyl-tRNA and biotin synthetases superfamily protein)
- AT4G33760 (tRNA synthetase class II (D, K and N) family protein)

MapMan bin: Protein biosynthesis > aminoacyl-tRNA synthetase activities > aspartate-tRNA ligase
Identifier: 17.2.4
Parent bin: Protein biosynthesis > aminoacyl-tRNA synthetase activities
